Pathway: Two-component system - Thiobacillus denitrificans
KEGG pathway tbd02020
Organism: Thiobacillus denitrificans (Prokaryotes > Bacteria > Betaproteobacteria > Thiobacillus)
Genes are placed on KEGG's reference pathway by orthology. The organism may not use every step.
Class: Environmental Information Processing > Signal transduction

Two-component signal transduction systems enable bacteria to sense, respond, and adapt to changes in their environment or in their intracellular state. Each two-component system consists of a sensor protein-histidine kinase (HK) and a response regulator (RR). In the prototypical two-component pathway, the sensor HK phosphorylates its own conserved His residue in response to a signal(s) in the environment. Subsequently, the phosphoryl group of HK is transferred onto a specific Asp residue on the RR. The activated RR can then effect changes in cellular physiology, often by regulating gene expression. Two-component pathways thus often enable cells to sense and respond to stimuli by inducing changes in transcription.

Interactions and regulation (reference wiring, genes placed by orthology):
* Key: -> activation, -| inhibition, => induced expression, =| repressed expression, --- binding, -+- dissociation, ..> indirect effect, -/- lost interaction, ... state change.
* Orthophosphate is linked to Tbd_0217 [phoR] (relation type not given)
* Tbd_0217 [phoR] -> Tbd_0216 [phoB] (phosphorylation)
* Nitrate/Nitrite is linked to Tbd_1400 [narX]/Tbd_2463 [narX] (relation type not given)
* Tbd_1400 [narX]/Tbd_2463 [narX] -> Tbd_1399 [narL]/Tbd_2464 [narL]/Tbd_2786 [narL] (phosphorylation)
* Tbd_1399 [narL]/Tbd_2464 [narL]/Tbd_2786 [narL] => Tbd_1403 [narG]; Tbd_1404 [narH]; Tbd_1405 [narJ]; Tbd_1406 [narI]
* Potassium cation is linked to Tbd_1288 [envZ]/Tbd_2353 [envZ] (relation type not given)
* Tbd_1288 [envZ]/Tbd_2353 [envZ] -> Tbd_1287 [ompR] (phosphorylation)
* Copper is linked to Tbd_1750 [cusS] (relation type not given)
* Tbd_1750 [cusS] -> Tbd_1749 [cusR] (phosphorylation)
* Tbd_1749 [cusR] => Tbd_1335 [cusC]; Tbd_1332 [cusF]; Tbd_0901 [cusB]/Tbd_1334 [cusB]; Tbd_1333 [cusA]
* L-Noradrenaline/L-Adrenaline -> Tbd_2792 [qseC]
* Tbd_2792 [qseC] -> Tbd_2791 [qseB] (phosphorylation)
* Tbd_2791 [qseB] => Tbd_1590 [fliC]; Tbd_1180 [fliA]/Tbd_1249 [fliA]; Tbd_1243 [motA]/Tbd_1250 [motA]; Tbd_1240 [flhD]; Tbd_1241 [flhC]
* Tbd_0783 [glnD] -> Tbd_0808 [glnB]
* Tbd_0808 [glnB] -> Tbd_2501 [glnL]
* Tbd_2501 [glnL] -> Tbd_2500 [glnG] (phosphorylation)
* Tbd_2500 [glnG] => Tbd_2503 [glnA]
* Nitrogen is linked to Tbd_2501 [glnL] and Tbd_0018 [ntrY] (relation type not given)
* Tbd_0018 [ntrY] -> Tbd_0019 [ntrX] (phosphorylation)
* Tbd_1806 [pilS] -> the complex of Tbd_1807 [pilR] + Tbd_0533 [rpoN]/Tbd_0732 [rpoN] (phosphorylation)
* the complex of Tbd_1807 [pilR] + Tbd_0533 [rpoN]/Tbd_0732 [rpoN] => Tbd_2200 [pilA]
* L-Noradrenaline/L-Adrenaline is linked to Tbd_2792 [qseC] (relation type not given)
* Tbd_2792 [qseC] -> Tbd_2769 [glrK] (indirect effect)
* Tbd_2769 [glrK] -> the complex of Tbd_2771 [glrR] + Tbd_0533 [rpoN]/Tbd_0732 [rpoN] (phosphorylation)
* the complex of Tbd_2549 [pilJ] + Tbd_2548 [chpA] + Tbd_2550 [pilI] -> Tbd_2552 [pilG]; Tbd_2551 [pilH] (phosphorylation)
* the complex of Tbd_1624 [cheA] + Tbd_1618 [aer] group (Tbd_1618 [aer], Tbd_2406 [aer], Tbd_0660 [mcp], Tbd_1619 [mcp], Tbd_1620 [mcp], Tbd_1622 [mcp]) + Tbd_1623 [cheW] -> Tbd_1614 [cheY]/Tbd_1625 [cheY]; Tbd_1615 [cheB]; Tbd_1598 [cheV] (phosphorylation)
* Tbd_1615 [cheB] -| Tbd_1618 [aer] group (demethylation)
* Tbd_1617 [cheR] -> Tbd_1618 [aer] group (methylation)
* Tetrathionate is linked to Tbd_1744 [ttrS] (relation type not given)
* Tbd_0230 [algZ] -> Tbd_0231 [algR] (phosphorylation)
* cis-11-Methyl-2-dodecenoic acid/12-Methyltetradecanoic acid is linked to Tbd_2671 [rpfC] (relation type not given)
* Tbd_2671 [rpfC] -> Tbd_2670 [rpfG] (phosphorylation)
* Tbd_2671 [rpfC] -+- Tbd_2672 [rpfF]
* Tbd_2670 [rpfG] ..> Tbd_0533 [rpoN]/Tbd_0732 [rpoN]
* Tbd_2689 [regB] -> Tbd_2690 [regA] (phosphorylation)
* Tbd_2690 [regA] => Tbd_2726 [CYC]; Tbd_1833 [UQCRFS1]; Tbd_1832 [CYTB]; Tbd_1831 [CYC1]; Tbd_0338 [ccoN]/Tbd_0643 [ccoN]; Tbd_0339 [ccoO]/Tbd_0642 [ccoO]; Tbd_0641 [ccoQ]; Tbd_0341 [ccoP]/Tbd_0640 [ccoP]
* Tbd_1639 [flgM]/Tbd_1658 [flgM] -| Tbd_1180 [fliA]/Tbd_1249 [fliA]

Genes:
* Tbd_0217: PAS/PAC Sensor Signal Transduction Histidine Kinase [K07636; EC 2.7.13.3]
* Tbd_0216: Two component Transcriptional regulator, Winged helix family [K07657]
* Tbd_1136: Periplasmic phosphate binding protein [K02040]
* Tbd_1420: Periplasmic phosphate binding protein [K02040]
* Tbd_1288: Periplasmic Sensor Signal Transduction Histidine Kinase [K07638; EC 2.7.13.3]
* Tbd_2353: Periplasmic Sensor Signal Transduction Histidine Kinase [K07638; EC 2.7.13.3]
* Tbd_1287: Two component Transcriptional regulator, Winged helix family [K07659]
* Tbd_2091: peptidase S1C, Do [K04771; EC 3.4.21.107]
* Tbd_2319: probable RND efflux transporter [K07788]
* Tbd_1750: Multi-sensor Signal Transduction Histidine Kinase [K07644; EC 2.7.13.3]
* Tbd_1749: Two component Heavy metal response Transcriptional regulator, Winged helix family [K07665]
* Tbd_1335: heavy metal RND efflux outer membrane protein, CzcC family [K07796]
* Tbd_1332: conserved hypothetical protein [K07810]
* Tbd_0901: Secretion protein HlyD [K07798]
* Tbd_1334: Secretion protein HlyD [K07798]
* Tbd_1333: heavy metal efflux pump CzcA [K07787]
* Tbd_2792: Periplasmic Sensor Signal Transduction Histidine Kinase [K07645; EC 2.7.13.3]
* Tbd_2791: Two component Transcriptional regulator, Winged helix family [K07666]
* Tbd_1240: flagellar transcriptional activator FlhD [K02403]
* Tbd_1241: flagellar regulon master regulator subunit FlhC [K02402]
* Tbd_1590: flagellin FliC [K02406]
* Tbd_1180: RNA polymerase sigma-70 factor [K02405]
* Tbd_1249: RNA polymerase sigma-70 factor [K02405]
* Tbd_1243: probable chemotaxis transmembrane protein MotA [K02556]
* Tbd_1250: chemotaxis transmembrane protein MotA [K02556]
* Tbd_0348: Two component Transcriptional regulator, Winged helix family [K07667]
* Tbd_0334: putative cytochrome aa3 oxidase assembly protein,related to CtaA [K02259; EC 1.17.99.9]
* Tbd_0001: chromosomal replication initiator protein, DnaA [K02313]
* Tbd_0230: two-component system sensor ATPase [K08082; EC 2.7.13.3]
* Tbd_0231: Response regulator receiver domain protein (CheY) [K08083]
* Tbd_1400: Periplasmic Sensor Signal Transduction Histidine Kinase [K07673; EC 2.7.13.3]
* Tbd_2463: GAF Sensor Signal Transduction Histidine Kinase [K07673; EC 2.7.13.3]
* Tbd_1399: Two Component Transcriptional Regulator, LuxR family [K07684]
* Tbd_2464: Two Component Transcriptional Regulator, LuxR family [K07684]
* Tbd_2786: Two Component Transcriptional Regulator, LuxR family [K07684]
* Tbd_1403: nitrate reductase, alpha subunit [K00370; EC 1.7.5.1, 1.7.99.-]
* Tbd_1404: nitrate reductase, beta subunit [K00371; EC 1.7.5.1, 1.7.99.-]
* Tbd_1406: nitrate reductase, gamma subunit [K00374; EC 1.7.5.1, 1.7.99.-]
* Tbd_1405: nitrate reductase, delta subunit [K00373]
* Tbd_1588: Two Component Transcriptional Regulator, LuxR family [K07689]
* Tbd_2237: Two Component Transcriptional Regulator, LuxR family [K07689]
* Tbd_0783: Metal dependent phosphohydrolase, HD region [K00990; EC 2.7.7.59]
* Tbd_0808: Nitrogen regulatory protein P-II (GlnB, GlnK) [K04751]
* Tbd_2501: PAS/PAC Sensor Signal Transduction Histidine Kinase [K07708; EC 2.7.13.3]
* Tbd_2500: Two Component Transcriptional Regulator, Fis family [K07712]
* Tbd_2503: glutamine synthetase type I [K01915; EC 6.3.1.2]
* Tbd_0018: Multi-sensor Signal Transduction Histidine Kinase [K13598; EC 2.7.13.3]
* Tbd_0019: Two Component Transcriptional Regulator, Fis family [K13599]
* Tbd_1806: Periplasmic Sensor Signal Transduction Histidine Kinase [K02668; EC 2.7.13.3]
* Tbd_1807: Two Component Transcriptional Regulator, Fis family [K02667]
* Tbd_0533: Sigma-54 factor transcription regulator protein [K03092]
* Tbd_0732: RNA polymease sigma-54 factor protein [K03092]
* Tbd_2200: pilus assembly protein PilA [K02650]
* Tbd_2769: Periplasmic Sensor Signal Transduction Histidine Kinase [K07711; EC 2.7.13.3]
* Tbd_2771: Two Component Transcriptional Regulator, Fis family [K07715]
* Tbd_1378: Ni-Fe hydrogenase, small subunit [K06282; EC 1.12.99.6]
* Tbd_1375: Ni-Fe hydrogenase large chain [K06281; EC 1.12.99.6]
* Tbd_0139: cytochrome b, putative [K03620]
* Tbd_1617: MCP methyltransferase, CheR-type [K00575; EC 2.1.1.80]
* Tbd_0660: chemotaxis sensory transducer [K03406]
* Tbd_1619: chemotaxis sensory transducer [K03406]
* Tbd_1620: chemotaxis sensory transducer [K03406]
* Tbd_1622: chemotaxis sensory transducer [K03406]
* Tbd_1618: chemotaxis sensory transducer [K03776]
* Tbd_2406: chemotaxis sensory transducer [K03776]
* Tbd_1623: CheW protein [K03408]
* Tbd_1624: CheA Signal Transduction Histidine Kinases (STHK) [K03407; EC 2.7.13.3]
* Tbd_1614: Response regulator receiver domain protein (CheY) [K03413]
* Tbd_1625: Response regulator receiver domain protein (CheY) [K03413]
* Tbd_1615: Response regulator receiver domain protein (CheY) [K03412; EC 3.1.1.61, 3.5.1.44]
* Tbd_1598: CheW protein [K03415]
* Tbd_2549: chemotaxis sensory transducer [K02660]
* Tbd_2550: twitching motility protein PilI [K02659]
* Tbd_2548: CheA Signal Transduction Histidine Kinases (STHK) [K06596]
* Tbd_2552: Response regulator receiver domain protein (CheY) [K02657]
* Tbd_2551: Response regulator receiver domain protein (CheY) [K02658]
* Tbd_0466: probable periplasmic C4-dicarboxylate binding protein DctP [K11688]
* Tbd_2164: transporter, periplasmic component [K11688]
* Tbd_0467: probable ABC transporter permease protein [K11689]
* Tbd_2150: TRAP transporter, small subunit [K11689]
* Tbd_0468: TRAP dicarboxylate transporter, DctM subunit [K11690]
* Tbd_2151: TRAP dicarboxylate transporter, DctM subunit [K11690]
* Tbd_1744: Histidine Kinase [K13040; EC 2.7.13.3]
* Tbd_1741: putative tetrathionate reductase, subunit A [K08357]
* Tbd_1739: putative tetrathionate reductase subunit B [K08358]
* Tbd_1740: putative tetrathionate reductase subunit C [K08359]
* Tbd_2671: Periplasmic Sensor Hybrid Histidine Kinase [K10715; EC 2.7.13.3]
* Tbd_2670: Metal dependent phosphohydrolase, HD region [K13815]
* Tbd_2672: putative RpfF protein [K13816]
* Tbd_2689: Periplasmic Sensor Signal Transduction Histidine Kinase [K15011; EC 2.7.13.3]
* Tbd_2690: Two Component Transcriptional Regulator, Fis family [K15012]
* Tbd_1833: ubiquinol-cytochrome c reductase, iron-sulfur subunit [K00411; EC 7.1.1.8]
* Tbd_1832: cytochrome B subunit of cytochrome bc1 [K00412]
* Tbd_1831: ubiquinol-cytochrome c reductase cytochrome c1 subunit [K00413]
* Tbd_2726: probable cytochrome C transmembrane protein [K08738]
* Tbd_0338: Cytochrome c oxidase cbb3-type, subunit I [K00404; EC 7.1.1.9]
* Tbd_0643: Cytochrome c oxidase cbb3-type, subunit I [K00404; EC 7.1.1.9]
* Tbd_0339: Cytochrome C oxidase, mono-heme subunit/FixO [K00405]
* Tbd_0642: Cytochrome C oxidase, mono-heme subunit/FixO [K00405]
* Tbd_0641: cytochrome c oxidase, subunit CcoQ [K00407]
* Tbd_0341: Cytochrome c oxidase cbb3-type, subunit III [K00406]
* Tbd_0640: Cytochrome c oxidase cbb3-type, subunit III [K00406]
* Tbd_1897: putative Outer membrane protein [K12340]
* Tbd_2321: putative secretion protein [K12340]
* Tbd_2697: type I secretion outer membrane protein, TolC [K12340]
* Tbd_0281: polysaccharide export outer membrane protein [K01991]
* Tbd_1795: polysaccharide export outer membrane protein [K01991]
* Tbd_1565: Protein tyrosine phosphatase [K25307; EC 3.1.3.48]
* Tbd_0286: UDP-N-acetylglucosamine 2-epimerase [K01791; EC 5.1.3.14]
* Tbd_1639: Putative Anti-Sigma-28 factor, FlgM [K02398]
* Tbd_1658: Putative Anti-Sigma-28 factor, FlgM [K02398]
